Organism: Mus musculus (translated from human by orthology)
Evidence: text mining, prediction, high-throughput screens or automatic expansion of pathway diagrams; not curated as such by hand

Text-mined or predicted regulation:
1. Transcription factors without a cited paper, each regulates transcription of [this gene product]: Cebpa, Ctcf, E2f4, Egr1, Ets1, Foxa1, Gata2, Gata3, Hnf4a, Mitf, Stat1, Tfap2c [PAZAR, DoRothEA confidence D]

Target: Bcap29
Identifier: Q61334
Protein name: B-cell receptor-associated protein 29